# Amino sugar and nucleotide sugar metabolism - Crossiella sp. CA-258035
KEGG pathway cros00520
Organism: Crossiella sp. CA-258035 (Prokaryotes > Bacteria > Actinomycetota > Crossiella)
Projected from a reference pathway through KEGG orthologs, so not all of it need apply to this organism.
Class: Metabolism > Glycan biosynthesis and metabolism

[UDP-MurNAc biosynthesis, Fru-6P => UDP-MurNAc (module M00995, complete in this genome)]
1) D-Fructose 6-phosphate => D-Glucosamine 6-phosphate. L-Glutamine + D-Fructose 6-phosphate <=> L-Glutamate + D-Glucosamine 6-phosphate (R00768, EC 2.6.1.16). Catalysed by glutamine---fructose-6-phosphate transaminase (isomerizing): N8J89_02295, glmS (N8J89_13515), glmS (N8J89_38130).
2) D-Glucosamine 6-phosphate <=> alpha-D-Glucosamine 1-phosphate. alpha-D-Glucosamine 1-phosphate <=> D-Glucosamine 6-phosphate (R02060, EC 5.4.2.10). Catalysed by phosphoglucosamine mutase: glmM (N8J89_38185).
3) alpha-D-Glucosamine 1-phosphate => N-Acetyl-alpha-D-glucosamine 1-phosphate. Acetyl-CoA + alpha-D-Glucosamine 1-phosphate <=> CoA + N-Acetyl-alpha-D-glucosamine 1-phosphate (R05332, EC 2.3.1.157). Catalysed by bifunctional UDP-N-acetylglucosamine pyrophosphorylase / glucosamine-1-phosphate N-acetyltransferase: glmU (N8J89_37565).
4) N-Acetyl-alpha-D-glucosamine 1-phosphate => UDP-N-acetyl-alpha-D-glucosamine. UTP + N-Acetyl-alpha-D-glucosamine 1-phosphate <=> Diphosphate + UDP-N-acetyl-alpha-D-glucosamine (R00416, EC 2.7.7.23). Catalysed by bifunctional UDP-N-acetylglucosamine pyrophosphorylase / glucosamine-1-phosphate N-acetyltransferase: glmU.
5) UDP-N-acetyl-alpha-D-glucosamine => UDP-N-acetyl-3-(1-carboxyvinyl)-D-glucosamine. Phosphoenolpyruvate + UDP-N-acetyl-alpha-D-glucosamine <=> UDP-N-acetyl-3-(1-carboxyvinyl)-D-glucosamine + Orthophosphate (R00660, EC 2.5.1.7). Catalysed by UDP-N-acetylglucosamine 1-carboxyvinyltransferase: murA (N8J89_35155).
6) UDP-N-acetyl-3-(1-carboxyvinyl)-D-glucosamine => UDP-N-acetylmuramate. UDP-N-acetylmuramate + NAD+ <=> UDP-N-acetyl-3-(1-carboxyvinyl)-D-glucosamine + NADH + H+ (R03191, EC 1.3.1.98). Catalysed by UDP-N-acetylmuramate dehydrogenase: N8J89_39380. Alternatively: UDP-N-acetylmuramate + NADP+ <=> UDP-N-acetyl-3-(1-carboxyvinyl)-D-glucosamine + NADPH + H+ (R03192, EC 1.3.1.98). Catalysed by UDP-N-acetylmuramate dehydrogenase: N8J89_39380.

[GDP-D-Rha4N biosynthesis, Fru-6P => GDP-D-Rha4N (module M01006, complete in this genome)]
1) D-Fructose 6-phosphate <=> D-Mannose 6-phosphate. D-Mannose 6-phosphate <=> D-Fructose 6-phosphate (R00772, EC 5.3.1.8). Catalysed by mannose-6-phosphate isomerase: manA (N8J89_04815), N8J89_34890.
2) D-Mannose 6-phosphate <=> D-Mannose 1-phosphate (R01818, EC 5.4.2.8). Catalysed by phosphomannomutase: N8J89_04270, N8J89_04800.
3) D-Mannose 1-phosphate <=> GDP-mannose. GTP + D-Mannose 1-phosphate <=> Diphosphate + GDP-mannose (R00885, EC 2.7.7.13). Catalysed by mannose-1-phosphate guanylyltransferase: N8J89_04750.
4) GDP-mannose => GDP-4-dehydro-6-deoxy-D-mannose. GDP-mannose <=> GDP-4-dehydro-6-deoxy-D-mannose + H2O (R00888, EC 4.2.1.47). Catalysed by GDPmannose 4,6-dehydratase: N8J89_26420.
5) GDP-4-dehydro-6-deoxy-D-mannose => GDP-4-amino-4,6-dideoxy-alpha-D-mannose. GDP-4-amino-4,6-dideoxy-alpha-D-mannose + 2-Oxoglutarate <=> GDP-4-dehydro-6-deoxy-D-mannose + L-Glutamate (R10460, EC 2.6.1.102). Catalysed by perosamine synthetase: N8J89_26355.

[UDP-Gal biosynthesis, Gal => UDP-Gal (module M00554, complete in this genome)]
1) alpha-D-Galactose => alpha-D-Galactose 1-phosphate. ATP + alpha-D-Galactose <=> ADP + alpha-D-Galactose 1-phosphate (R01092, EC 2.7.1.6). Catalysed by galactokinase: N8J89_10310.
2) alpha-D-Galactose 1-phosphate <=> UDP-alpha-D-galactose. UDP-glucose + alpha-D-Galactose 1-phosphate <=> D-Glucose 1-phosphate + UDP-alpha-D-galactose (R00955, EC 2.7.7.12). Catalysed by UDPglucose--hexose-1-phosphate uridylyltransferase: galT (N8J89_03335).

[UDP-Galf biosynthesis, UDP-Glc => UDP-Galf (module M01004, complete in this genome)]
1) UDP-glucose <=> UDP-alpha-D-galactose (R00291, EC 5.1.3.2). Catalysed by UDP-glucose 4-epimerase: N8J89_00710, N8J89_08430, galE (N8J89_10305), N8J89_39240.
2) UDP-alpha-D-galactose <=> UDP-alpha-D-galactofuranose (R00505, EC 5.4.99.9). Catalysed by UDP-galactopyranose mutase: glf (N8J89_00760).

[UDP-Glc biosynthesis, Glc => UDP-Glc (module M00549, partly present)]
1) alpha-D-Glucose => alpha-D-Glucose 6-phosphate. ATP + alpha-D-Glucose <=> ADP + alpha-D-Glucose 6-phosphate (R01786, EC 2.7.1.2). Catalysed by glucokinase: N8J89_09440, N8J89_40850, N8J89_41050. Alternatively: Polyphosphate + alpha-D-Glucose <=> Polyphosphate + alpha-D-Glucose 6-phosphate (R02189, EC 2.7.1.63). Catalysed by polyphosphate glucokinase: N8J89_10695.
2) alpha-D-Glucose 6-phosphate <=> D-Glucose 1-phosphate. Reaction R00959. No gene is listed for this step.
3) D-Glucose 1-phosphate <=> UDP-glucose. UTP + D-Glucose 1-phosphate <=> Diphosphate + UDP-glucose (R00289, EC 2.7.7.9). Catalysed by UTP--glucose-1-phosphate uridylyltransferase: N8J89_03370.

[Further reactions]
- 1,6-Anhydro-N-acetyl-beta-muramate => N-Acetylmuramic acid 6-phosphate. ATP + 1,6-Anhydro-N-acetyl-beta-muramate + H2O <=> ADP + N-Acetylmuramic acid 6-phosphate (R12755, EC 2.7.1.170). Catalysed by anhydro-N-acetylmuramic acid kinase: N8J89_33910.
- UDP-glucose => UDP-glucuronate. UDP-glucose + H2O + 2 NAD+ <=> UDP-glucuronate + 2 NADH + 2 H+ (R00286, EC 1.1.1.22). Catalysed by UDPglucose 6-dehydrogenase: N8J89_00295, N8J89_22705.
- Chitin => N-Acetyl-D-glucosamine. Chitin + H2O <=> N-Acetyl-D-glucosamine + Chitin (R01206, EC 3.2.1.14). Catalysed by chitinase: N8J89_03130, N8J89_04235, N8J89_04240, N8J89_13330, N8J89_19185, N8J89_19190, N8J89_30125, N8J89_32230, N8J89_35760.
- N-Acetyl-D-glucosamine 6-phosphate => D-Glucosamine 6-phosphate. N-Acetyl-D-glucosamine 6-phosphate + H2O <=> D-Glucosamine 6-phosphate + Acetate (R02059, EC 3.5.1.25). Catalysed by N-acetylglucosamine-6-phosphate deacetylase: nagA (N8J89_02275), nagA (N8J89_40855).
- N-Acetyl-D-glucosamine => N-Acetyl-D-glucosamine 6-phosphate. Protein N(pi)-phospho-L-histidine + N-Acetyl-D-glucosamine <=> Protein histidine + N-Acetyl-D-glucosamine 6-phosphate (R05199, EC 2.7.1.193). Catalysed by sugar PTS system EIIA component: N8J89_28660; N-acetylglucosamine PTS system EIICBA or EIICB component: N8J89_28675.
- Chitosan => D-Glucosaminide. Chitosan + H2O <=> D-Glucosaminide + Chitosan (R02833, EC 3.2.1.132). Catalysed by chitosanase: N8J89_12605.
- D-Glucosaminide => D-Glucosamine. D-Glucosamine + D-Glucosaminide <=> D-Glucosaminide + H2O (R01966, EC 3.2.1.165). Catalysed by exo-1,4-beta-D-glucosaminidase: N8J89_40265, N8J89_40270.
- Chitin => Chitobiose. Chitin + H2O <=> Chitobiose + Chitin (R02334, EC 3.2.1.14). Catalysed by chitinase: N8J89_03130, N8J89_04235, N8J89_04240, N8J89_13330, N8J89_19185, N8J89_19190, N8J89_30125, N8J89_32230, N8J89_35760.
- Chitobiose => N-Acetyl-D-glucosamine. Chitobiose + H2O <=> 2 N-Acetyl-D-glucosamine (R00022, EC 3.2.1.52). Catalysed by beta-N-acetylhexosaminidase: N8J89_01475, N8J89_02300; hexosaminidase: N8J89_02475, N8J89_05760, N8J89_31695.
- N-Acetylmuramic acid 6-phosphate <=> N-Acetyl-D-glucosamine 6-phosphate. (R)-Lactate + N-Acetyl-D-glucosamine 6-phosphate <=> N-Acetylmuramic acid 6-phosphate + H2O (R08555, EC 4.2.1.126). Catalysed by N-acetylmuramic acid 6-phosphate etherase: murQ (N8J89_01455).
- N-Acetylmuramate => N-Acetylmuramic acid 6-phosphate. N-Acetylmuramate + Protein N(pi)-phospho-L-histidine <=> N-Acetylmuramic acid 6-phosphate + Protein histidine (R08559, EC 2.7.1.192). Catalysed by sugar PTS system EIIA component: N8J89_28660.
- alpha-D-Glucose 6-phosphate <=> beta-D-Fructose 6-phosphate (R02740, EC 5.3.1.9). Catalysed by glucose-6-phosphate isomerase: N8J89_14280.
- alpha-D-Glucose 6-phosphate <=> D-Fructose 6-phosphate (R13199, EC 5.3.1.9). Catalysed by glucose-6-phosphate isomerase: N8J89_14280.
- D-Glucose 1-phosphate <=> ADP-glucose. ATP + D-Glucose 1-phosphate <=> Diphosphate + ADP-glucose (R00948, EC 2.7.7.27). Catalysed by glucose-1-phosphate adenylyltransferase: glgC (N8J89_36690).
- D-Glucose 1-phosphate <=> CDP-glucose. CTP + D-Glucose 1-phosphate <=> Diphosphate + CDP-glucose (R00956, EC 2.7.7.33). Catalysed by glucose-1-phosphate cytidylyltransferase: N8J89_08505.
- D-Glucose 1-phosphate => dTDP-glucose. dTTP + D-Glucose 1-phosphate <=> Diphosphate + dTDP-glucose (R02328, EC 2.7.7.24). Catalysed by glucose-1-phosphate thymidylyltransferase: rfbA (N8J89_38730).
- 1,4-beta-D-Xylan => D-Xylose. D-Xylose + 1,4-beta-D-Xylan <=> 1,4-beta-D-Xylan + H2O (R01433, EC 3.2.1.37). Catalysed by xylan 1,4-beta-xylosidase: N8J89_17475.
- UDP-L-arabinose <=> UDP-L-arabinofuranose (R09009, EC 5.4.99.9). Catalysed by UDP-galactopyranose mutase: glf.
- Arabinan => L-Arabinose. Arabinan + H2O <=> Arabinan + L-Arabinose (R01762, EC 3.2.1.55). Catalysed by arabinoxylan arabinofuranohydrolase: N8J89_17405.
- D-Fructose => D-Fructose 6-phosphate. ATP + D-Fructose <=> ADP + D-Fructose 6-phosphate (R00760, EC 2.7.1.4). Catalysed by fructokinase: N8J89_02910.
- D-Glucose => alpha-D-Glucose 6-phosphate. Protein N(pi)-phospho-L-histidine + D-Glucose <=> Protein histidine + alpha-D-Glucose 6-phosphate (R02738, EC 2.7.1.199). Catalysed by sugar PTS system EIIA component: N8J89_28660.

[Modules complete in this genome]
- UDP-Gal biosynthesis, Gal => UDP-Gal (M00554)
- UDP-GlcNAc biosynthesis, prokaryotes, Fru-6P => UDP-GlcNAc (M00909)
- UDP-MurNAc biosynthesis, Fru-6P => UDP-MurNAc (M00995)
- GDP-D-Rha4N biosynthesis, Fru-6P => GDP-D-Rha4N (M01006)
- UDP-Galf biosynthesis, UDP-Glc => UDP-Galf (M01004)
- GDP-Man biosynthesis, Fru-6P => GDP-Man (M01000)
